Heparan sulfate biosynthesis in Colobus angolensis palliatus

Class: Glycan metabolism. Proteins placed by automatic annotation (unreviewed entries).

Member: [heparan sulfate]-glucosamine N-sulfotransferase (EC 2.8.2.8). Genes: ENSCANG00000043721.1 (A0A2K5KG80)
  alpha-D-glucosaminyl-[heparan sulfate](n) + 3'-phosphoadenylyl sulfate = N-sulfo-alpha-D-glucosaminyl-[heparan sulfate](n) + adenosine 3',5'-bisphosphate + 2 H(+) [RHEA:21980]
Member: protein xylosyltransferase (EC 2.4.2.26). Genes: ENSCANG00000030767.1 (A0A2K5IDB0), ENSCANG00000040061.1 (A0A2K5JV93)
  L-seryl-[protein] + UDP-alpha-D-xylose = 3-O-(beta-D-xylosyl)-L-seryl-[protein] + UDP + H(+) [RHEA:50192]
Other members. Genes: ENSCANG00000016983.1 (A0A2K5HL62), ENSCANG00000028613.1 (A0A2K5I1H5), ENSCANG00000036207.1 (A0A2K5J9T7)
